Pathway: Nucleotide excision repair - Salpingoeca rosetta
KEGG pathway sre03420
Organism: Salpingoeca rosetta (Eukaryotes > Protists > other Opisthokonta > Choanoflagellates)
Derived from the reference map by orthology, which does not show that the pathway is active here.
Class: Genetic Information Processing > Replication and repair

Nucleotide excision repair (NER) is a mechanism to recognize and repair bulky DNA damage caused by compounds, environmental carcinogens, and exposure to UV-light. In humans hereditary defects in the NER pathway are linked to at least three diseases: xeroderma pigmentosum (XP), Cockayne syndrome (CS), and trichothiodystrophy (TTD). The repair of damaged DNA involves at least 30 polypeptides within two different sub-pathways of NER known as transcription-coupled repair (TCR-NER) and global genome repair (GGR-NER). TCR refers to the expedited repair of lesions located in the actively transcribed strand of genes by RNA polymerase II (RNAP II). In GGR-NER the first step of damage recognition involves XPC-hHR23B complex together with XPE complex (in prokaryotes, uvrAB complex). The following steps of GGR-NER and TCR-NER are similar.

Genes:
  PTSG_01280: DNA and RNA helicase [K03657; EC 5.6.2.4]
  PTSG_04800: ring-box protein 1 [K03868; EC 2.3.2.32]
  PTSG_11740: uncharacterized protein [K10609]
  PTSG_00286: uncharacterized protein [K10610]
  PTSG_04716: uncharacterized protein [K10839]
  PTSG_06156: Ercc8 protein [K10570]
  PTSG_10689: uncharacterized protein [K10841]
  PTSG_07432: polymerase II polypeptide [K03006; EC 2.7.7.6]
  PTSG_02289: DNA-directed RNA polymerase II polypeptide [K03010; EC 2.7.7.6]
  PTSG_01958: DNA-directed RNA polymerase II subunit RPB3 [K03011]
  PTSG_10802: uncharacterized protein [K03012]
  PTSG_01026: uncharacterized protein [K03013]
  PTSG_07810: polymerase II polypeptide E [K03013]
  PTSG_00413: DNA-directed RNA polymerase I [K03014]
  PTSG_00566: uncharacterized protein [K03015]
  PTSG_01222: RNA polymerase subunit [K03016]
  PTSG_10432: uncharacterized protein [K03017]
  PTSG_11312: DNA-directed RNA polymerase I [K03007]
  PTSG_06010: uncharacterized protein [K03009]
  PTSG_02173: DNA-directed RNA polymerase II subunit J [K03008]
  PTSG_10371: CMGC/CDK/CDK7 protein kinase [K02202; EC 2.7.11.22, 2.7.11.23]
  PTSG_02149: uncharacterized protein [K10842]
  PTSG_03178: uncharacterized protein [K10843; EC 5.6.2.4]
  PTSG_12522: TFIIH basal transcription factor complex helicase XPD subunit [K10844; EC 5.6.2.3]
  PTSG_01625: uncharacterized protein [K10845]
  PTSG_06395: uncharacterized protein [K03141]
  PTSG_01653: uncharacterized protein [K03142]
  PTSG_03422: uncharacterized protein [K03143]
  PTSG_11329: uncharacterized protein [K03144]
  PTSG_01385: uncharacterized protein [K10847]
  PTSG_10947: uncharacterized protein [K07466]
  PTSG_01490: uncharacterized protein [K10739]
  PTSG_11379: uncharacterized protein [K10848; EC 3.1.-.-]
  PTSG_03016: excision repair cross-complementing rodent repair deficiency [K10849]
  PTSG_06200: polymerase [K02327; EC 2.7.7.7]
  PTSG_01682: uncharacterized protein [K02328]
  PTSG_11980: uncharacterized protein [K03504]
  PTSG_09623: polymerase [K03505]
  PTSG_04236: DNA polymerase II [K02324; EC 2.7.7.7]
  PTSG_00131: uncharacterized protein [K02325; EC 2.7.7.7]
  PTSG_05820: uncharacterized protein [K03506; EC 2.7.7.7]
  PTSG_01666: proliferating cell nuclear antigen [K04802]
  PTSG_03969: uncharacterized protein [K10754]

Related pathways:
  RNA polymerase; Ubiquitin mediated proteolysis
